A KEGG organism pathway
Organism: Streptomyces endophytica (Prokaryotes > Bacteria > Actinomycetota > Streptomyces)
Genes are placed on KEGG's reference pathway by orthology. The organism may not use every step.

[Reactions]
* Geranylgeranyl diphosphate => Prephytoene diphosphate. 2 Geranylgeranyl diphosphate <=> Diphosphate + Prephytoene diphosphate (R02065, EC 2.5.1.32). Catalysed by 15-cis-phytoene synthase: hpnD (OJ254_27415).
* Prephytoene diphosphate => 15-cis-Phytoene. Prephytoene diphosphate <=> Diphosphate + 15-cis-Phytoene (R04218, EC 2.5.1.32). Catalysed by 15-cis-phytoene synthase: hpnD.
* Prephytoene diphosphate => 15-cis-Phytoene. Prephytoene diphosphate <=> all-trans-Phytoene + Diphosphate (R07270, EC 2.5.1.32). Catalysed by 15-cis-phytoene synthase: hpnD.

Name of this pathway: Carotenoid biosynthesis - Streptomyces endophytica
KEGG pathway seng00906
Class: Metabolism > Metabolism of terpenoids and polyketides
